A KEGG organism pathway
Organism: Hylobates moloch (silvery gibbon) (Eukaryotes > Animals > Mammals > Primates)
Genes are placed on KEGG's reference pathway by orthology. The organism may not use every step.

Reaction sequence 1:
Step 1: C22970 => C22971. C22970 + H2O <=> C22971 + Hexadecanoic acid (R13398, EC 3.-.-.-). Catalysed by GPI inositol-deacylase: PGAP1 (116810506).
Step 2: C22971 => C22963. C22971 + H2O <=> C22963 + Ethanolamine phosphate (R13399, EC 3.1.-.-). Catalysed by ethanolamine phosphate phosphodiesterase: MPPE1 (116468757).
Step 3: C22963 => C22964. C22963 + H2O <=> C22964 + Unsaturated fatty acid (R13394, EC 3.1.1.-). Catalysed by post-GPI attachment to proteins factor 3: PGAP3 (116474758).
Step 4: C22964 => C22965. C22964 + Stearoyl-CoA <=> C22965 + CoA (R13396, EC 2.3.1.-). Catalysed by post-GPI attachment to proteins factor 2: PGAP2 (116476622).

Reaction sequence 2 (genes listed for only part of it):
Step 1: 1-Phosphatidyl-D-myo-inositol => (GlcNAc)1 (Ino-P)1. UDP-N-acetyl-D-glucosamine + 1-Phosphatidyl-D-myo-inositol <=> UDP + G00143 (R05916, EC 2.4.1.198). Catalysed by phosphatidylinositol N-acetylglucosaminyltransferase subunit A: 116478056, PIGA (116811529); phosphatidylinositol N-acetylglucosaminyltransferase subunit H: PIGH (116456317); phosphatidylinositol N-acetylglucosaminyltransferase subunit C: PIGC (116473233); phosphatidylinositol N-acetylglucosaminyltransferase subunit Q: PIGQ (116462683); phosphatidylinositol N-acetylglucosaminyltransferase subunit P: 116461168, PIGP (116482025); dolichol phosphate-mannose biosynthesis regulatory protein: DPM2 (116475699); phosphatidylinositol N-acetylglucosaminyltransferase subunit Y: PIGY (116460807), 116810429.
Step 2: (GlcNAc)1 (Ino-P)1 => (GlcN)1 (Ino-P)1. G00143 + H2O <=> G00144 + Acetate (R05917, EC 3.5.1.89). Catalysed by N-acetylglucosaminylphosphatidylinositol deacetylase: PIGL (116458277).
Step 3: (GlcN)1 (Ino-P)1 => (GlcN)1 (Ino(acyl)-P)1. Reaction R05918. No gene is listed for this step.
Step 4: (GlcN)1 (Ino(acyl)-P)1 => (GlcN)1 (Ino(acyl)-P)1 (Man)1. Dolichyl phosphate D-mannose + G00145 <=> Dolichyl phosphate + G00146 (R05919, EC 2.4.1.-). Catalysed by GPI mannosyltransferase 1 subunit M: PIGM (116469218); GPI mannosyltransferase 1 subunit X: PIGX (116464123), 116464129.
Step 5: (GlcN)1 (Ino(acyl)-P)1 (Man)1 <=> (GlcN)1 (Ino(acyl)-P)1 (Man)2. G00146 + Dolichyl phosphate D-mannose <=> G13128 + Dolichyl phosphate (R12350, EC 2.4.1.-). Catalysed by GPI mannosyltransferase 2: PIGV (116813129).
Step 6: (GlcN)1 (Ino(acyl)-P)1 (Man)2 <=> (GlcN)1 (Ino(acyl)-P)1 (Man)2 (EtN)1 (P)1. G13128 + Phosphatidylethanolamine <=> G00148 + 1,2-Diacyl-sn-glycerol (R12351, EC 2.7.-.-). Catalysed by GPI ethanolamine phosphate transferase 1: PIGN (116468500).
Step 7: (GlcN)1 (Ino(acyl)-P)1 (Man)2 (EtN)1 (P)1 => (GlcN)1 (Ino(acyl)-P)1 (Man)3 (EtN)1 (P)1. Dolichyl phosphate D-mannose + G00148 <=> Dolichyl phosphate + G00149 (R05922, EC 2.4.1.-). Catalysed by GPI mannosyltransferase 3: 116481670.
Step 8: (GlcN)1 (Ino(acyl)-P)1 (Man)3 (EtN)1 (P)1 => (GlcN)1 (Ino(acyl)-P)1 (Man)3 (EtN)2 (P)2. Phosphatidylethanolamine + G00149 <=> 1,2-Diacyl-sn-glycerol + G13044 (R08107, EC 2.7.-.-). Catalysed by GPI ethanolamine phosphate transferase 2/3 subunit F: 116470660, PIGF (116484007); GPI ethanolamine phosphate transferase 3 subunit O: PIGO (116475051).
Step 9: (GlcN)1 (Ino(acyl)-P)1 (Man)3 (EtN)2 (P)2 => (GlcN)1 (Ino(acyl)-P)1 (Man)3 (EtN)3 (P)3. Phosphatidylethanolamine + G13044 <=> 1,2-Diacyl-sn-glycerol + G13152 (R12702, EC 2.7.-.-). Catalysed by GPI ethanolamine phosphate transferase 2/3 subunit F: 116470660, PIGF; ethanolamine phosphate transferase 2 subunit G: PIGG (116456667).

Further reactions:
- (GlcN)1 (Ino-P)1 => 6-(alpha-D-glucosaminyl)-1D-myo-inositol. G00144 + H2O <=> 6-(alpha-D-glucosaminyl)-1D-myo-inositol + Phosphatidate (R06623, EC 3.1.4.50). Catalysed by glycosylphosphatidylinositol phospholipase D: GPLD1 (116459945).
- Dolichyl phosphate D-mannose + (GlcN)1 (Ino(acyl)-P)1 (Man)3 (EtN)1 (P)1 => (GlcN)1 (Ino(acyl)-P)1 (Man)4 (EtN)1 (P)1. Dolichyl phosphate D-mannose + G00149 <=> Dolichyl phosphate + G00140 (R07129, EC 2.4.1.-). Catalysed by GPI mannosyltransferase 4: PIGZ (116480002).
- (GlcN)1 (Ino(acyl)-P)1 (Man)4 (EtN)1 (P)1 + Phosphatidylethanolamine => (GlcN)1 (Ino(acyl)-P)1 (Man)4 (EtN)2 (P)2. Phosphatidylethanolamine + G00140 <=> 1,2-Diacyl-sn-glycerol + G00141 (R05923, EC 2.7.-.-). Catalysed by GPI ethanolamine phosphate transferase 2/3 subunit F: 116470660, PIGF; GPI ethanolamine phosphate transferase 3 subunit O: PIGO.
- (GlcN)1 (Ino(acyl)-P)1 (Man)4 (EtN)2 (P)2 + Phosphatidylethanolamine => (GlcN)1 (Ino(acyl)-P)1 (Man)4 (EtN)3 (P)3. Phosphatidylethanolamine + G00141 <=> 1,2-Diacyl-sn-glycerol + G00151 (R05924, EC 2.7.-.-). Catalysed by GPI ethanolamine phosphate transferase 2/3 subunit F: 116470660, PIGF; ethanolamine phosphate transferase 2 subunit G: PIGG.
- C22972 => Hexadecanoic acid + C22966. C22972 + H2O <=> C22966 + Hexadecanoic acid (R12687, EC 3.-.-.-). Catalysed by GPI inositol-deacylase: PGAP1.
- C22966 => C22967. C22966 + H2O <=> C22967 + Unsaturated fatty acid (R13395, EC 3.1.1.-). Catalysed by post-GPI attachment to proteins factor 3: PGAP3.
- (GlcN)1 (Man)3 (EtN)2 (P)2 (protein)1 (Ino-P)1 => (GalNAc)1 (GlcN)1 (Man)3 (EtN)2 (P)2 (protein)1 (Ino-P)1. UDP-N-acetyl-D-galactosamine + G13046 <=> UDP + G13350 (R13390). Catalysed by post-GPI attachment to proteins factor 4: PGAP4 (116475344).
- (GalNAc)1 (GlcN)1 (Man)3 (EtN)2 (P)2 (protein)1 (Ino-P)1 => (Gal)1 (GalNAc)1 (GlcN)1 (Man)3 (EtN)2 (P)2 (protein)1 (Ino-P)1. UDP-D-galactose + G13350 <=> UDP + G13351 (R13391, EC 2.4.1.62). Catalysed by ganglioside galactosyltransferase: B3GALT4 (116459836).

Other genes on the map:
- GPAA1 (116813687): GPI-anchor transamidase subunit GAA1 [K05289]
- PIGK (116469869): GPI-anchor transamidase subunit K [K05290]
- PIGS (116474614): GPI-anchor transamidase subunit S [K05291]
- PIGT (116461234): GPI-anchor transamidase subunit T [K05292]
- PIGU (116461497): GPI-anchor transamidase subunit U [K05293]

Name of this pathway: Glycosylphosphatidylinositol (GPI)-anchor biosynthesis - Hylobates moloch (silvery gibbon)
KEGG pathway hmh00563
Class: Metabolism > Glycan biosynthesis and metabolism

Modules complete in this genome:
- GPI-anchor remodeling (M00983)
